Organism: Rattus norvegicus (translated from human by orthology)
Evidence: text mining, prediction, high-throughput screens or automatic expansion of pathway diagrams; not curated as such by hand

Text-mined or predicted regulation:
1. Transcription factors without a cited paper, each regulates transcription of [this gene product]: Egr1, Ets1, Fos, Mitf, Tfap2c [PAZAR, DoRothEA confidence D]; Irf3 [ReMap, DoRothEA confidence D]

Target: A6JAC0
Identifier: A6JAC0